Organism: Legionella fallonii LLAP-10. Proteins placed by automatic annotation (unreviewed entries).

Member: lipid IVA 3-deoxy-D-manno-octulosonic acid transferase (EC 2.4.99.12). Genes: waaA (LFA_3240, A0A098G9D7)
  lipid IVA (E. coli) + CMP-3-deoxy-beta-D-manno-octulosonate = alpha-Kdo-(2->6)-lipid IVA (E. coli) + CMP + H(+) [RHEA:28066]

Pathway: LPS core biosynthesis (bacterial outer membrane biogenesis) in Legionella fallonii LLAP-10.
